Ubiquinone and other terpenoid-quinone biosynthesis - Vulcanimicrobium alpinum
KEGG pathway vab00130
Organism: Vulcanimicrobium alpinum (Prokaryotes > Bacteria > Vulcanimicrobiota > Vulcanimicrobium)
Genes are placed on KEGG's reference pathway by orthology. The organism may not use every step.
Class: Metabolism > Metabolism of cofactors and vitamins

## Menaquinone biosynthesis, futalosine pathway (module M00930, partly present)
(1) Chorismate => 3-[(1-Carboxyvinyl)oxy]benzoate. Chorismate <=> 3-[(1-Carboxyvinyl)oxy]benzoate + H2O (R10666, EC 4.2.1.151). Catalysed by chorismate dehydratase: mqnA (WPS_07740).
(2) 3-[(1-Carboxyvinyl)oxy]benzoate => 6-Amino-6-deoxyfutalosine. S-Adenosyl-L-methionine + 3-[(1-Carboxyvinyl)oxy]benzoate + H2O <=> 6-Amino-6-deoxyfutalosine + L-Methionine + HCO3- (R10667, EC 2.5.1.120). Catalysed by aminodeoxyfutalosine synthase: mqnE (WPS_07730).
(3) 6-Amino-6-deoxyfutalosine => Futalosine. Reaction R10695. No gene is listed for this step.
(4) Futalosine => Dehypoxanthine futalosine. Futalosine + H2O <=> Dehypoxanthine futalosine + Hypoxanthine (R08587, EC 3.2.2.26). Catalysed by futalosine hydrolase: mqnB (WPS_09450).
(5) Dehypoxanthine futalosine => Cyclic dehypoxanthine futalosine. Dehypoxanthine futalosine + S-Adenosyl-L-methionine <=> Cyclic dehypoxanthine futalosine + 5'-Deoxyadenosine + L-Methionine (R08588, EC 1.21.98.1). Catalysed by cyclic dehypoxanthinyl futalosine synthase: mqnC (WPS_07750).
(6) Cyclic dehypoxanthine futalosine => 1,4-Dihydroxy-6-naphthoate. Cyclic dehypoxanthine futalosine <=> 1,4-Dihydroxy-6-naphthoate + Glycerone (R08589, EC 4.1.99.29). Catalysed by 5,8-dihydroxy-2-naphthoate synthase: mqnD (WPS_09440).

## Further reactions
4-Hydroxybenzoate + all-trans-Polyprenyl diphosphate => 4-Hydroxy-3-polyprenylbenzoate. all-trans-Polyprenyl diphosphate + 4-Hydroxybenzoate <=> 4-Hydroxy-3-polyprenylbenzoate + Diphosphate (R05000, EC 2.5.1.39). Catalysed by 4-hydroxybenzoate polyprenyltransferase: WPS_01140.
2-Methoxy-6-all-trans-polyprenyl-1,4-benzoquinol => 5-Methoxy-2-methyl-3-(all-trans-polyprenyl)benzene-1,4-diol. S-Adenosyl-L-methionine + 2-Methoxy-6-all-trans-polyprenyl-1,4-benzoquinol <=> S-Adenosyl-L-homocysteine + 5-Methoxy-2-methyl-3-(all-trans-polyprenyl)benzene-1,4-diol (R09737, EC 2.1.1.201). Catalysed by demethylmenaquinone methyltransferase / 2-methoxy-6-polyprenyl-1,4-benzoquinol methylase: menG (WPS_01990).
Demethylmenaquinol => Menaquinol. Demethylmenaquinol + S-Adenosyl-L-methionine <=> Menaquinol + S-Adenosyl-L-homocysteine (R09736, EC 2.1.1.163). Catalysed by demethylmenaquinone methyltransferase / 2-methoxy-6-polyprenyl-1,4-benzoquinol methylase: menG.
4-Hydroxy-3-polyprenylbenzoate => 2-Polyprenylphenol. 2-Polyprenylphenol + CO2 <=> 4-Hydroxy-3-polyprenylbenzoate (R04985, EC 4.1.1.98). Catalysed by 4-hydroxy-3-polyprenylbenzoate decarboxylase: WPS_01150; flavin prenyltransferase: ubiX (WPS_06490).
3-(4-Hydroxyphenyl)pyruvate => Homogentisate. 3-(4-Hydroxyphenyl)pyruvate + Oxygen <=> Homogentisate + CO2 (R02521, EC 1.13.11.27). Catalysed by 4-hydroxyphenylpyruvate dioxygenase: hppD (WPS_25300).
4-Hydroxybenzoyl-CoA => 4-Hydroxybenzoate. 4-Hydroxybenzoyl-CoA + H2O <=> 4-Hydroxybenzoate + CoA (R01301, EC 3.1.2.23). Catalysed by 4-hydroxybenzoyl-CoA thioesterase: WPS_02260.
2-Polyprenyl-6-methoxy-1,4-benzoquinone + S-Adenosyl-L-methionine <=> 2-Polyprenyl-3-methyl-6-methoxy-1,4-benzoquinone + S-Adenosyl-L-homocysteine (R08774). Catalysed by demethylmenaquinone methyltransferase / 2-methoxy-6-polyprenyl-1,4-benzoquinol methylase: menG.
